MapMan bin: Cell cycle organisation > organelle division > plastid division > FtsZ ring placement > assembly factor (MinD)
Species: Vaccinium macrocarpon
Database: MapMan bin assignment (PLAZA 5.0)
Identifier: 13.6.1.2.1
Parent bin: Cell cycle organisation > organelle division > plastid division > FtsZ ring placement

Genes assigned to this bin (1):
- vmacro09816
